Pyrimidine metabolism in Bacillus cellulosilyticus DSM 2522
Subsystem of EMBL GEMs Bacillus cellulosilyticus DSM 2522, a genome-scale metabolic model of Bacillus cellulosilyticus DSM 2522. It holds 4 reactions and 3 genes.
The model file names no subsystems; reactions are grouped by the subsystem or pathway that their identifiers have in BiGG, VMH, KEGG or MetaCyc, so a group may be only a fragment of its pathway.

1. DCMP deaminase (DCMPDA), EC 3.5.4.12
   DCMP + H+ + H2O ⇌ DUMP + Ammonium  (cytosol)
   Genes: WP_013488176.1

2. Pyrimidine-nucleoside phosphorylase (cytosine) (PYNP1), EC 2.4.2.2
   Cytosine + Alpha-D-Ribose 1-phosphate → Cytidine + Phosphate  (cytosol)
   Genes: WP_041808788.1

3. ITP:cytidine 5'-phosphotransferase (ITCY), EC 2.7.1.48
   Cytidine + ITP → CMP + H+ + IDP  (cytosol)
   Genes: WP_013488134.1

4. Uridine kinase (ITP:Uridine) (URIK3), EC 2.7.1.48
   ITP + Uridine → H+ + IDP + UMP  (cytosol)
   Genes: WP_013488134.1